TCA cycle in Planctomyces SH-PL14

Genome GCF_001610835.1 (Planctomycetota); 11 of 16 orthologous groups present.

- GltA, Citrate synthase (COG0372; EC 2.3.3.16): VT03_RS15980 (WP_075093898.1, 378 aa), VT03_RS18805 (WP_075094407.1, 428 aa), VT03_RS25540 (WP_075095619.1, 372 aa)
- AcnA, Aconitase A (COG1048; EC 4.2.1.3): VT03_RS25225 (WP_075095564.1, 918 aa)
- LeuB, Isocitrate dehydrogenase (COG0473; EC 1.1.1.42): VT03_RS12525 (WP_075093285.1, 358 aa), VT03_RS26885 (WP_075095865.1, 392 aa)
- SucA, 2-oxoglutarate dehydrogenase complex, dehydrogenase (E1) component (COG0567; EC 1.2.4.2): VT03_RS29655 (WP_075096347.1, 940 aa)
- SucD, Succinyl-CoA synthetase, alpha subunit (COG0074; EC 6.2.1.5): VT03_RS16230 (WP_075093944.1, 301 aa)
- SucC, Succinyl-CoA synthetase, beta subunit (COG0045; EC 6.2.1.5): VT03_RS16235 (WP_075093945.1, 395 aa)
- SdhA, Succinate dehydrogenase, flavoprotein subunit (COG1053; EC 1.3.5.1): VT03_RS00190 (WP_075091111.1, 639 aa)
- SdhB/FrdB, Succinate dehydrogenase, Fe-S protein subunit (COG0479; EC 1.3.5.1): VT03_RS00185 (WP_075091110.1, 270 aa)
- FumC, Fumarase hydratase, class II (COG0114; EC 4.2.1.2): VT03_RS01505 (WP_075091346.1, 474 aa)
- Mdh, Malate dehydrogenase (COG0039; EC 1.1.1.37): VT03_RS10380 (WP_075092920.1, 312 aa), VT03_RS12690 (WP_075093315.1, 331 aa), VT03_RS29760 (WP_075096365.1, 307 aa)
- AllD, Malate dehydrogenase (COG2055; EC 1.1.1.37): VT03_RS05520 (WP_075092065.1, 322 aa), VT03_RS10690 (WP_075092969.1, 349 aa)
Not found in this genome: AcnB (COG1049), Icd (COG0538), IcdM (COG2838), TtdA (COG1951), FumA (COG1838)
